Organism: Algoriphagus formosus. Proteins placed by automatic annotation (unreviewed entries).

Other members. Genes: lspA (E1898_07880, A0A4R5V120)

Pathway: lipoprotein biosynthesis (signal peptide cleavage) (protein modification) in Algoriphagus formosus.
